CTP biosynthesis via salvage pathway in Pseudidiomarina woesei

Class: Pyrimidine metabolism. Proteins placed by automatic annotation (unreviewed entries).

Sub-pathway: CTP from cytidine
Step 1 of 3: uridine/cytidine kinase (EC 2.7.1.48). Genes: udk (Ga0061064_1047, A0A0K6H2D2)
  uridine + ATP = UMP + ADP + H(+) [RHEA:16825]
  cytidine + ATP = CMP + ADP + H(+) [RHEA:24674]
